Clostridium_sp__KNHs209_SEED_model (LuisSoares/MMinte): Glycolysis / Gluconeogenesis
Organism: Kineothrix alysoides
17 reactions and 30 genes.
The model file names no subsystems; reactions are grouped by the subsystem or pathway that their identifiers have in BiGG, VMH, KEGG or MetaCyc, so a group may be only a fragment of its pathway.

reaction | equation | compartment | EC | gene rule | PMID
ITP oxaloacetate carboxy lyase adding ITP phosphoenolpyruvate forming | Oxaloacetate + ITP <-> CO2 + Phosphoenolpyruvate + IDP | cytosol_0 | 4.1.1.32 | fig|1469948.3.peg.927 | -
ATP pyruvate 2 O phosphotransferase | ATP + Pyruvate <-> ADP + Phosphoenolpyruvate + H+ | cytosol_0 | 2.7.1.40 | fig|1469948.3.peg.3051 | -
2 phospho D glycerate hydro lyase phosphoenolpyruvate forming | 2-Phospho-D-glycerate <-> H2O + Phosphoenolpyruvate | cytosol_0 | 4.2.1.11 | fig|1469948.3.peg.1086 or fig|1469948.3.peg.1395 | -
D-Glyceraldehyde-3-phosphate:NAD+ oxidoreductase(phosphorylating) | NAD + Phosphate + Glyceraldehyde3-phosphate <-> NADH + H+ + 1,3-Bisphospho-D-glycerate | cytosol_0 | 1.2.1.12, 1.2.1.59 | fig|1469948.3.peg.1477 | -
ATP:3-phospho-D-glycerate 1-phosphotransferase | ATP + 3-Phosphoglycerate <-> ADP + 1,3-Bisphospho-D-glycerate | cytosol_0 | 2.7.2.3 | fig|1469948.3.peg.1476 or fig|1469948.3.peg.2231 | -
GTP oxaloacetate carboxy lyase adding GTPphosphoenolpyruvate forming | Oxaloacetate + GTP -> CO2 + GDP + Phosphoenolpyruvate | cytosol_0 | 4.1.1.32 | fig|1469948.3.peg.1280 or fig|1469948.3.peg.927 | -
D glyceraldehyde 3 phosphate aldose ketose isomerase | Glyceraldehyde3-phosphate <-> Glycerone-phosphate | cytosol_0 | 5.3.1.1 | fig|1469948.3.peg.1475 or fig|1469948.3.peg.4148 | -
D-Glucose-1-phosphate:D-glucose-1-phosphate 6-phosphotransferase | 2 H+ + 2 Glucose-1-phosphate <-> D-Glucose + alpha-D-glucose-1,6-biphosphate | cytosol_0 | 2.7.1.41 | fig|1469948.3.peg.3288 | -
D glucose 1 epimerase | D-Glucose <-> beta-D-Glucose | cytosol_0 | 5.1.3.3 | fig|1469948.3.peg.2884 | -
ATP beta D glucose 6 phosphotransferase | ATP + beta-D-Glucose <-> ADP + H+ + beta-D-Glucose 6-phosphate | cytosol_0 | 2.7.1.1, 2.7.1.2 | fig|1469948.3.peg.3647 | -
beta-D-Glucose 6-phosphate ketol-isomerase | beta-D-Glucose 6-phosphate <-> D-fructose-6-phosphate | cytosol_0 | 5.3.1.9 | fig|1469948.3.peg.3251 | -
alpha-D-Glucose 6-phosphate ketol-isomerase | D-glucose-6-phosphate <-> beta-D-Glucose 6-phosphate | cytosol_0 | 5.1.3.15, 5.3.1.9 | fig|1469948.3.peg.3251 | -
2-Phospho-D-glycerate 2,3-phosphomutase | 2-Phospho-D-glycerate <-> 3-Phosphoglycerate | cytosol_0 | 5.4.2.1, 5.4.2.11, 5.4.2.12 | fig|1469948.3.peg.4288 or fig|1469948.3.peg.1081 | -
Ethanol:NAD+ oxidoreductase | NAD + Ethanol <-> NADH + H+ + Acetaldehyde | cytosol_0 | 1.1.1.1, 1.1.1.71 | (fig|1469948.3.peg.3152 or fig|1469948.3.peg.89 or fig|1469948.3.peg.606 or fig|1469948.3.peg.3476 or fig|1469948.3.peg.4166 or fig|1469948.3.peg.3478) or (fig|1469948.3.peg.3152 or fig|1469948.3.peg.89 or fig|1469948.3.peg.606 or fig|1469948.3.peg.3476 or fig|1469948.3.peg.4166 or fig|1469948.3.peg.3478) | -
Acetaldehyde:NAD+ oxidoreductase | H2O + NAD + Acetaldehyde -> NADH + Acetate + 2 H+ | cytosol_0 | 1.2.1.3, 1.2.1.5 | fig|1469948.3.peg.3011 | -
pyruvate thiamin diphosphate acetaldehydetransferase decarboxylating | Pyruvate + TPP + H+ -> CO2 + 2-Hydroxyethyl-ThPP | cytosol_0 | 1.2.4.1, 2.2.1.6, 4.1.1.1 | (fig|1469948.3.peg.1060 or fig|1469948.3.peg.1434 or fig|1469948.3.peg.3910) and (fig|1469948.3.peg.1432 or fig|1469948.3.peg.1433) | -
alpha-D-Glucose 1-phosphate 1,6-phosphomutase | Glucose-1-phosphate <-> D-glucose-6-phosphate | cytosol_0 | 5.4.2.2, 5.4.2.5 | fig|1469948.3.peg.2934 or fig|1469948.3.peg.2162 | -

Genes: fig|1469948.3.peg.927, fig|1469948.3.peg.3051, fig|1469948.3.peg.1477, fig|1469948.3.peg.3011, fig|1469948.3.peg.1280, fig|1469948.3.peg.3251, fig|1469948.3.peg.1475, fig|1469948.3.peg.4148, fig|1469948.3.peg.3647, fig|1469948.3.peg.3288, fig|1469948.3.peg.1476, fig|1469948.3.peg.2231, fig|1469948.3.peg.4288, fig|1469948.3.peg.1081, fig|1469948.3.peg.3152, fig|1469948.3.peg.89, fig|1469948.3.peg.606, fig|1469948.3.peg.3476, fig|1469948.3.peg.4166, fig|1469948.3.peg.3478, fig|1469948.3.peg.1060, fig|1469948.3.peg.1434, fig|1469948.3.peg.3910, fig|1469948.3.peg.1432, fig|1469948.3.peg.1433, fig|1469948.3.peg.1086, fig|1469948.3.peg.1395, fig|1469948.3.peg.2934, fig|1469948.3.peg.2162, fig|1469948.3.peg.2884